A KEGG organism pathway
Organism: Methanospirillum stamsii (Prokaryotes > Archaea > Methanobacteriota > Methanospirillum)
Genes are placed on KEGG's reference pathway by orthology. The organism may not use every step.
Only part of this genome's gene assignments is listed here.

[Genes]
* fen (ACKUB1_06070): flap endonuclease-1 [K04799; EC 3.1.-.-]

The pathway described above: Base excision repair - Methanospirillum stamsii
KEGG pathway mstm03410
Class: Genetic Information Processing > Replication and repair
